Cholesterol metabolism in Bacteroides acidifaciens 1e8A
Subsystem of AGORA2 Bacteroides acidifaciens 1e8A, a genome-scale metabolic model of Bacteroides acidifaciens 1e8A, version 2.01. It holds 4 reactions and 3 genes.

1. Dimethylallyltranstransferase (DMATT), EC 2.5.1.1
   Dimethylallyl diphosphate + Isopentenyl diphosphate -> Geranyl diphosphate + Diphosphate  (cytosol)
   Genes: VK10_RS06200 and unknown genes
   Rhea 22411; KEGG R01658; MetaNetX MNXR97512

2. Geranyltranstransferase (GRTT), EC 2.5.1.10
   Geranyl diphosphate + Isopentenyl diphosphate -> Farnesyl diphosphate + Diphosphate  (cytosol)
   Genes: unknown genes and VK10_RS06200
   Rhea 19364; KEGG R02003; MetaNetX MNXR99634

3. Farnesyltranstransferase (FRTT), EC 2.5.1.29
   Farnesyl diphosphate + Isopentenyl diphosphate -> 2-trans,6-trans,10-trans-geranylgeranyl diphosphate(3-) + Diphosphate  (cytosol)
   Genes: VK10_RS06200
   MetaNetX MNXR55435

4. Farnesyltranstransferase (Trans, Trans, Cis-Geranylgeranyl Diphosphate-Generating) (FT), EC 2.5.1.-
   Farnesyl diphosphate + Isopentenyl diphosphate -> Diphosphate + trans,trans,cis-Geranylgeranyl diphosphate  (cytosol)
   Genes: VK10_RS16535 or VK10_RS07230
   MetaNetX MNXR99666

Genes: VK10_RS06200, VK10_RS16535, VK10_RS07230